Organism: Algoriphagus boritolerans DSM 17298 = JCM 18970. Proteins placed by automatic annotation (unreviewed entries).

Sub-pathway: FAD from FMN
Step 1 of 1: FAD synthase (EC 2.7.7.2); riboflavin kinase (EC 2.7.1.26). Genes: SAMN03080598_02592 (A0A1H5XN21)
  FMN + ATP + H(+) = FAD + diphosphate [RHEA:17237]
  riboflavin + ATP = FMN + ADP + H(+) [RHEA:14357]

Pathway: FAD biosynthesis (cofactor biosynthesis) in Algoriphagus boritolerans DSM 17298 = JCM 18970.
